Glycerophospholipid metabolism in Algoriphagus kandeliae

Class: Membrane lipid metabolism. Proteins placed by automatic annotation (unreviewed entries).

Member: glycerol-3-phosphate dehydrogenase [NAD(P)(+)] (EC 1.1.1.94); glycerol-3-phosphate dehydrogenase (NAD(+)) (EC 1.1.1.8). Genes: gpsA (E4S40_08210, A0A4Y9QY82)
  sn-glycerol 3-phosphate + NAD(+) = dihydroxyacetone phosphate + NADH + H(+) [RHEA:11092]
  sn-glycerol 3-phosphate + NADP(+) = dihydroxyacetone phosphate + NADPH + H(+) [RHEA:11096]
